KBase model GCF_001077715.1: Lysine degradation
Organism: Candidatus Coxiella mudrowiae
3 reactions and 3 genes.
The model file names no subsystems; reactions are grouped by the subsystem or pathway that their identifiers have in BiGG, VMH, KEGG or MetaCyc, so a group may be only a fragment of its pathway.

- 2-Oxo-6-aminocaproate -> H2O + H+ + delta1-Piperideine-2-carboxylate in the cytosol. 6-Amino-2-oxohexanoate cyclation, no gene assigned.
- L-Lysine <-> L-beta-Lysine in the cytosol. L-Lysine 2,3-aminomutase (EC 5.4.3.2), encoded by CleRt_RS00475.
- NADH + H+ + Crotonyl-CoA -> NAD + Butyryl-CoA in the cytosol. Butanoyl-CoA:(acceptor) 2,3-oxidoreductase (EC 1.3.1.44, 1.3.8.1), encoded by CleRt_RS02720 and CleRt_RS03455.